Redox homeostasis > glutathione-based redox regulation
Brassica oleracea, MapMan bin assignment (PLAZA 5.0)

Identifier: 10.3
Parent bin: Redox homeostasis
Child terms with annotated genes: Redox homeostasis > glutathione-based redox regulation > glutathione biosynthesis (6); Redox homeostasis > glutathione-based redox regulation > glutathione degradation (7); Redox homeostasis > glutathione-based redox regulation > glutathione S-transferase activities (74)

Redox homeostasis > glutathione-based redox regulation > glutathione biosynthesis (6):
- BolC3t20748H
- BolC7t45737H
- BolC7t45742H
- BolC1t01707H
- BolC9t53499H
- BolC7t44598H

Redox homeostasis > glutathione-based redox regulation > glutathione degradation (7):
BolC1t00757H, BolC3t21120H, BolC6t35220H, BolC6t36984H, BolC7t44713H, BolC9t53572H, BolC9t56623H

Redox homeostasis > glutathione-based redox regulation > glutathione S-transferase activities (74):
BolC5t28938H BolC4t24580H BolC6t39450H BolC2t06064H BolC3t16070H BolC7t42517H BolC7t43832H BolC4t27502H BolC2t06062H BolC1t05466H BolC9t55154H BolC2t09943H BolC3t15472H BolC8t51638H BolC5t30267H BolC3t18096H BolC6t37159H BolC4t23664H BolC9t57870H BolC3t14412H BolC9t58832H BolC3t18691H BolC8t52438H BolC9t55937H BolC8t51949H
BolC4t27383H BolC2t08769H BolC8t52822H BolC3t15453H BolC2t08770H BolC6t40163H BolC2t06061H BolC2t06063H BolC6t38215H BolC5t35031H BolC4t23675H BolC5t30266H BolC6t40251H BolC4t27376H BolC6t40250H BolC5t31085H BolSC101t60212H BolC6t39451H BolC4t27384H BolC6t38216H BolC6t36695H BolC6t38217H BolC2t11129H BolC5t28937H BolC2t06795H
BolC2t09231H BolC5t28936H BolC3t16069H BolC6t38759H BolC2t06060H BolC9t53137H BolC2t06065H BolC8t49400H BolC4t21662H BolC6t38213H BolC3t14600H BolC4t27379H BolC3t14411H BolC6t40252H BolC5t29602H BolC4t26423H BolC3t19122H BolC8t51950H BolC8t50635H BolC8t51951H BolC6t39903H BolC5t32427H BolC5t30268H BolC6t39452H
